# Secondary metabolism > terpenoids > terpene biosynthesis > isopentenyl phosphate kinase

Organism: Brassica rapa
Source: MapMan bin assignment (PLAZA 5.0)

Genes assigned to this bin (1):
- BraA09t39501Z

Identifier: 9.1.4.1
Parent bin: Secondary metabolism > terpenoids > terpene biosynthesis
